Pathway: DNA replication - Corvus cornix (hooded crow)
KEGG pathway ccw03030
Organism: Corvus cornix (hooded crow) (Eukaryotes > Animals > Birds > Passeriformes)
Derived from the reference map by orthology, which does not show that the pathway is active here.
Class: Genetic Information Processing > Replication and repair

[Genes]
- RNASEH1 (104685515): LOW QUALITY PROTEIN: ribonuclease H1 [K03469; EC 3.1.26.4]
- RPA1 (104691066): replication protein A 70 kDa DNA-binding subunit [K07466]
- PCNA (104683760): proliferating cell nuclear antigen [K04802]
- DNA2 (104690153): DNA replication ATP-dependent helicase/nuclease DNA2 isoform X1 [K10742; EC 5.6.2.3, 3.1.-.-]
- FEN1 (120410122): LOW QUALITY PROTEIN: flap endonuclease 1 [K04799; EC 3.1.-.-]
- POLA1 (104686207): DNA polymerase alpha catalytic subunit isoform X3 [K02320; EC 2.7.7.7]
- PRIM2 (104694436): DNA primase large subunit [K02685]
- POLD2 (104683153): DNA polymerase delta subunit 2 [K02328]
- POLD3 (104698114): LOW QUALITY PROTEIN: DNA polymerase delta subunit 3 [K03504]
- POLD4 (120410085): DNA polymerase delta subunit 4 [K03505]
- POLE (104695018): DNA polymerase epsilon catalytic subunit A [K02324; EC 2.7.7.7]
- POLE2 (104695886): DNA polymerase epsilon subunit 2 isoform X3 [K02325; EC 2.7.7.7]
- POLE3 (104688426): DNA polymerase epsilon subunit 3 [K02326; EC 2.7.7.7]
- 120411443: DNA polymerase epsilon subunit 4-like [K03506; EC 2.7.7.7]
- MCM2 (104683293): DNA replication licensing factor MCM2 [K02540; EC 5.6.2.3]
- MCM3 (104685478): DNA replication licensing factor MCM3 [K02541; EC 5.6.2.3]
- MCM4 (104690432): DNA replication licensing factor MCM4 [K02212; EC 5.6.2.3]
- MCM5 (104696270): DNA replication licensing factor MCM5 [K02209; EC 5.6.2.3]
- MCM6 (104694075): DNA replication licensing factor MCM6 [K02542; EC 5.6.2.3]
- RPA2 (104697957): replication protein A 32 kDa subunit isoform X1 [K10739]
- RPA3 (104689328): replication protein A 14 kDa subunit [K10740]
- RFC1 (104690884): replication factor C subunit 1 isoform X1 [K10754]
- RFC2 (104691131): replication factor C subunit 2 isoform X1 [K10755]
- RFC4 (104687995): replication factor C subunit 4 [K10755]
- RFC3 (104689992): LOW QUALITY PROTEIN: replication factor C subunit 3 [K10756]
- RFC5 (104695036): replication factor C subunit 5 isoform X1 [K10756]
- RNASEH2B (104690003): ribonuclease H2 subunit B isoform X1 [K10744]
